# Steroid degradation - Ephemeroptericola cinctiostellae
KEGG pathway hyf00984
Organism: Ephemeroptericola cinctiostellae (Prokaryotes > Bacteria > Betaproteobacteria > Ephemeroptericola)
Genes are placed on KEGG's reference pathway by orthology. The organism may not use every step.
Class: Metabolism > Xenobiotics biodegradation and metabolism

## Reactions
Cholesterol => Cholest-4-en-3-one. Cholesterol + Oxygen <=> Cholest-4-en-3-one + Hydrogen peroxide (R01459, EC 1.1.3.6). Catalysed by cholesterol oxidase: choA (DTO96_101266).
3-[(3aS,4S,5R,7aS)-5-Hydroxy-7a-methyl-1-oxooctahydro-1H-inden-4-yl]-3-oxopropanoyl-CoA => Acetyl-CoA + (3aS,4S,5R,7aS)-5-Hydroxy-7a-methyl-1-oxooctahydro-1H-indene-4-carboxyl-CoA. 3-[(3aS,4S,5R,7aS)-5-Hydroxy-7a-methyl-1-oxooctahydro-1H-inden-4-yl]-3-oxopropanoyl-CoA + CoA <=> (3aS,4S,5R,7aS)-5-Hydroxy-7a-methyl-1-oxooctahydro-1H-indene-4-carboxyl-CoA + Acetyl-CoA (R13479, EC 2.3.1.16). Catalysed by acetyl-CoA acyltransferase: fadA (DTO96_100366).
9-Carboxy-6-methyl-3,7-dioxononanoyl-CoA => Acetyl-CoA + 7-Carboxy-4-methyl-5-oxoheptanoyl-CoA. 9-Carboxy-6-methyl-3,7-dioxononanoyl-CoA + CoA <=> 7-Carboxy-4-methyl-5-oxoheptanoyl-CoA + Acetyl-CoA (R13483, EC 2.3.1.16). Catalysed by acetyl-CoA acyltransferase: fadA.
3,24-Dioxocholest-4-en-26-oyl-CoA => Propanoyl-CoA + 3-Oxochol-4-en-24-oyl-CoA. 3,24-Dioxocholest-4-en-26-oyl-CoA + CoA <=> 3-Oxochol-4-en-24-oyl-CoA + Propanoyl-CoA (R13467, EC 2.3.1.16). Catalysed by acetyl-CoA acyltransferase: fadA.
3,22-Dioxochol-4-en-24-oyl-CoA => Acetyl-CoA + 3-Oxopregnene-20-carboxyl-CoA. 3,22-Dioxochol-4-en-24-oyl-CoA + CoA <=> 3-Oxopregnene-20-carboxyl-CoA + Acetyl-CoA (R13471, EC 2.3.1.16). Catalysed by acetyl-CoA acyltransferase: fadA.
